Organism: Aegilops tauschii
Source: MapMan bin assignment (PLAZA 5.0)

Genes assigned to this bin (2):
- AET1Gv20902300
- AET3Gv20635000

MapMan bin: Nutrient uptake > metal homeostasis > iron > regulation > iron-binding sensor (HRZ/BRUTUS)
Identifier: 25.4.2.1.1
Parent bin: Nutrient uptake > metal homeostasis > iron > regulation
